Pathway: Valine, leucine and isoleucine degradation - Echinicola soli
KEGG pathway echi00280
Organism: Echinicola soli (Prokaryotes > Bacteria > Bacteroidota > Echinicola)
The steps and any description are KEGG's general ones. This genome's genes are matched to them by orthology.
Only part of this genome's gene assignments is listed here.
Class: Metabolism > Amino acid metabolism

## Leucine degradation, leucine => acetoacetate + acetyl-CoA (module M00036, partly present)
1) L-Leucine <=> 4-Methyl-2-oxopentanoate. L-Leucine + 2-Oxoglutarate <=> 4-Methyl-2-oxopentanoate + L-Glutamate (R01090, EC 2.6.1.42). Catalysed by branched-chain amino acid aminotransferase: FKX85_00045, FKX85_07765, FKX85_10470.
2) 4-Methyl-2-oxopentanoate + Enzyme N6-(lipoyl)lysine => [Dihydrolipoyllysine-residue (2-methylpropanoyl)transferase] S-(3-methylbutanoyl)dihydrolipoyllysine. 4-Methyl-2-oxopentanoate + Thiamin diphosphate <=> 3-Methyl-1-hydroxybutyl-ThPP + CO2 (R07601, EC 1.2.4.4). Catalysed by 2-oxoisovalerate dehydrogenase E1 component: FKX85_08485. Then: 3-Methyl-1-hydroxybutyl-ThPP + Enzyme N6-(lipoyl)lysine <=> [Dihydrolipoyllysine-residue (2-methylpropanoyl)transferase] S-(3-methylbutanoyl)dihydrolipoyllysine + Thiamin diphosphate (R07602, EC 1.2.4.4). Catalysed by 2-oxoisovalerate dehydrogenase E1 component: FKX85_08485.
3) [Dihydrolipoyllysine-residue (2-methylpropanoyl)transferase] S-(3-methylbutanoyl)dihydrolipoyllysine => 3-Methylbutanoyl-CoA + Enzyme N6-(dihydrolipoyl)lysine. Reaction R04097.
4) Enzyme N6-(dihydrolipoyl)lysine => Enzyme N6-(lipoyl)lysine. Enzyme N6-(dihydrolipoyl)lysine + NAD+ <=> Enzyme N6-(lipoyl)lysine + NADH + H+ (R07618, EC 1.8.1.4). Catalysed by dihydrolipoyl dehydrogenase: lpdA (FKX85_03480), lpdA (FKX85_21025).
5) From the product of step 3: 3-Methylbutanoyl-CoA => 3-Methylcrotonyl-CoA. Reaction R04095.
6) 3-Methylcrotonyl-CoA => 3-Methylglutaconyl-CoA. ATP + 3-Methylcrotonyl-CoA + HCO3- <=> ADP + Orthophosphate + 3-Methylglutaconyl-CoA (R04138, EC 6.4.1.4). Catalysed by 3-methylcrotonyl-CoA carboxylase beta subunit: FKX85_00555.
7) 3-Methylglutaconyl-CoA <=> (S)-3-Hydroxy-3-methylglutaryl-CoA. (S)-3-Hydroxy-3-methylglutaryl-CoA <=> 3-Methylglutaconyl-CoA + H2O (R02085, EC 4.2.1.18). Catalysed by methylglutaconyl-CoA hydratase: FKX85_01675.
8) (S)-3-Hydroxy-3-methylglutaryl-CoA => Acetoacetate. (S)-3-Hydroxy-3-methylglutaryl-CoA <=> Acetyl-CoA + Acetoacetate (R01360, EC 4.1.3.4). Catalysed by hydroxymethylglutaryl-CoA lyase: FKX85_18130.

## Propanoyl-CoA metabolism, propanoyl-CoA => succinyl-CoA (module M00741, partly present)
1) Propanoyl-CoA => (S)-Methylmalonyl-CoA. ATP + Propanoyl-CoA + HCO3- <=> ADP + Orthophosphate + (S)-Methylmalonyl-CoA (R01859, EC 6.4.1.3). Catalysed by propionyl-CoA carboxylase beta subunit: FKX85_00775.
2) (S)-Methylmalonyl-CoA <=> (R)-Methylmalonyl-CoA. (R)-Methylmalonyl-CoA <=> (S)-Methylmalonyl-CoA (R02765, EC 5.1.99.1). Catalysed by methylmalonyl-CoA/ethylmalonyl-CoA epimerase: mce (FKX85_00435).
3) (R)-Methylmalonyl-CoA <=> Succinyl-CoA (R00833, EC 5.4.99.2). Catalysed by methylmalonyl-CoA mutase: scpA (FKX85_21355), FKX85_21360.

## Further reactions
L-Leucine <=> 4-Methyl-2-oxopentanoate. L-Leucine + H2O + NAD+ <=> 4-Methyl-2-oxopentanoate + Ammonia + NADH + H+ (R01088, EC 1.4.1.9). Catalysed by leucine dehydrogenase: FKX85_08510.
3-Methyl-2-oxobutanoic acid + Thiamin diphosphate => 2-Methyl-1-hydroxypropyl-ThPP. 3-Methyl-2-oxobutanoic acid + Thiamin diphosphate <=> 2-Methyl-1-hydroxypropyl-ThPP + CO2 (R07599, EC 1.2.4.4). Catalysed by 2-oxoisovalerate dehydrogenase E1 component: FKX85_08485.
2-Methyl-1-hydroxypropyl-ThPP + Enzyme N6-(lipoyl)lysine <=> [Dihydrolipoyllysine-residue (2-methylpropanoyl)transferase] S-(2-methylpropanoyl)dihydrolipoyllysine + Thiamin diphosphate (R07600, EC 1.2.4.4). Catalysed by 2-oxoisovalerate dehydrogenase E1 component: FKX85_08485.
(S)-3-Methyl-2-oxopentanoic acid + Thiamin diphosphate => 2-Methyl-1-hydroxybutyl-ThPP. (S)-3-Methyl-2-oxopentanoic acid + Thiamin diphosphate <=> 2-Methyl-1-hydroxybutyl-ThPP + CO2 (R07603, EC 1.2.4.4). Catalysed by 2-oxoisovalerate dehydrogenase E1 component: FKX85_08485.
Enzyme N6-(lipoyl)lysine + 2-Methyl-1-hydroxybutyl-ThPP => [Dihydrolipoyllysine-residue (2-methylpropanoyl)transferase] S-(2-methylbutanoyl)dihydrolipoyllysine + Thiamin diphosphate. 2-Methyl-1-hydroxybutyl-ThPP + Enzyme N6-(lipoyl)lysine <=> [Dihydrolipoyllysine-residue (2-methylpropanoyl)transferase] S-(2-methylbutanoyl)dihydrolipoyllysine + Thiamin diphosphate (R07604, EC 1.2.4.4). Catalysed by 2-oxoisovalerate dehydrogenase E1 component: FKX85_08485.
2-Methylacetoacetyl-CoA => Propanoyl-CoA + Acetyl-CoA. Propanoyl-CoA + Acetyl-CoA <=> CoA + 2-Methylacetoacetyl-CoA (R00927, EC 2.3.1.16). Catalysed by acetyl-CoA acyltransferase: FKX85_05175.
Acetyl-CoA <=> Acetoacetyl-CoA. 2 Acetyl-CoA <=> CoA + Acetoacetyl-CoA (R00238, EC 2.3.1.16, 2.3.1.9). Catalysed by acetyl-CoA C-acetyltransferase: FKX85_05710, FKX85_17450; acetyl-CoA acyltransferase: FKX85_05175.
(S)-Methylmalonate semialdehyde => Methylmalonate. (S)-Methylmalonate semialdehyde + NAD+ + H2O <=> Methylmalonate + NADH + H+ (R03869, EC 1.2.1.3). Catalysed by aldehyde dehydrogenase (NAD+): FKX85_07145.
Acetoacetate <=> Acetoacetyl-CoA. Succinyl-CoA + Acetoacetate <=> Succinate + Acetoacetyl-CoA (R00410, EC 2.8.3.5). Catalysed by 3-oxoacid CoA-transferase subunit A: FKX85_17185; 3-oxoacid CoA-transferase subunit B: FKX85_17190.
L-Valine <=> 3-Methyl-2-oxobutanoic acid. L-Valine + 2-Oxoglutarate <=> 3-Methyl-2-oxobutanoic acid + L-Glutamate (R01214, EC 2.6.1.42). Catalysed by branched-chain amino acid aminotransferase: FKX85_00045, FKX85_07765, FKX85_10470.
L-Valine <=> 3-Methyl-2-oxobutanoic acid. L-Valine + H2O + NAD+ <=> 3-Methyl-2-oxobutanoic acid + Ammonia + NADH + H+ (R01434, EC 1.4.1.9). Catalysed by leucine dehydrogenase: FKX85_08510.
L-Isoleucine <=> (S)-3-Methyl-2-oxopentanoic acid. L-Isoleucine + 2-Oxoglutarate <=> (S)-3-Methyl-2-oxopentanoic acid + L-Glutamate (R02199, EC 2.6.1.42). Catalysed by branched-chain amino acid aminotransferase: FKX85_00045, FKX85_07765, FKX85_10470.
